A KEGG organism pathway
Organism: Crossiella sp. CA-258035 (Prokaryotes > Bacteria > Actinomycetota > Crossiella)
Genes are placed on KEGG's reference pathway by orthology. The organism may not use every step.

Reactions:
- L-Glutamate => gamma-L-Glutamyl-L-cysteine. ATP + L-Glutamate + L-Cysteine <=> ADP + Orthophosphate + gamma-L-Glutamyl-L-cysteine (R00894, EC 6.3.2.2). Catalysed by glutamate---cysteine ligase: egtA (N8J89_13715); glutamate---cysteine ligase / carboxylate-amine ligase: N8J89_23050, N8J89_31070.
- 5-Oxoproline => L-Glutamate. ATP + 5-Oxoproline + 2 H2O <=> ADP + Orthophosphate + L-Glutamate (R00251, EC 3.5.2.9). Catalysed by 5-oxoprolinase (ATP-hydrolysing) subunit A: N8J89_33845.
- Glutathione => Glutathione disulfide. Hydrogen peroxide + 2 Glutathione <=> Glutathione disulfide + 2 H2O (R00274, EC 1.11.1.9). Catalysed by glutathione peroxidase: N8J89_18000.
- Glutathione => Cys-Gly + L-Glutamate. Glutathione + H2O <=> Cys-Gly + L-Glutamate (R00494, EC 3.4.19.13). Catalysed by gamma-glutamyltranspeptidase / glutathione hydrolase: N8J89_00305, ggt (N8J89_05775).
- Cys-Gly => Glycine + L-Cysteine. Cys-Gly + H2O <=> L-Cysteine + Glycine (R00899, EC 3.4.11.1, 3.4.11.2). Catalysed by leucyl aminopeptidase: N8J89_09165, N8J89_36710; aminopeptidase N: pepN (N8J89_06790).
- Glutathione + L-Amino acid => (5-L-Glutamyl)-L-amino acid + Cys-Gly. Glutathione + L-Amino acid <=> Cys-Gly + (5-L-Glutamyl)-L-amino acid (R01262, EC 2.3.2.2). Catalysed by gamma-glutamyltranspeptidase / glutathione hydrolase: N8J89_00305, ggt.
- R-S-Glutathione => R-S-Cysteinylglycine + L-Glutamate. R-S-Glutathione + H2O <=> R-S-Cysteinylglycine + L-Glutamate (R03916, EC 2.3.2.2). Catalysed by gamma-glutamyltranspeptidase / glutathione hydrolase: N8J89_00305, ggt.
- R-S-Cysteinylglycine => S-Substituted L-cysteine + Glycine. R-S-Cysteinylglycine + H2O <=> S-Substituted L-cysteine + Glycine (R04951, EC 3.4.11.1, 3.4.11.2). Catalysed by leucyl aminopeptidase: N8J89_09165, N8J89_36710; aminopeptidase N: pepN.
- NADP+ => NADPH. Isocitrate + NADP+ <=> 2-Oxoglutarate + CO2 + NADPH + H+ (R00267, EC 1.1.1.42). Catalysed by isocitrate dehydrogenase: N8J89_03565.
- NADP+ => NADPH. 6-Phospho-D-gluconate + NADP+ <=> D-Ribulose 5-phosphate + CO2 + NADPH + H+ (R01528, EC 1.1.1.44). Catalysed by 6-phosphogluconate dehydrogenase: gnd (N8J89_00015), gndA (N8J89_31430).
- NADP+ => NADPH. beta-D-Glucose 6-phosphate + NADP+ <=> D-Glucono-1,5-lactone 6-phosphate + NADPH + H+ (R02736, EC 1.1.1.363, 1.1.1.49). Catalysed by glucose-6-phosphate 1-dehydrogenase: zwf (N8J89_14285).
- L-Ornithine => Putrescine. L-Ornithine <=> Putrescine + CO2 (R00670, EC 4.1.1.17). Catalysed by ornithine decarboxylase: N8J89_14860.
- Putrescine => Spermidine. S-Adenosylmethioninamine + Putrescine <=> 5'-Methylthioadenosine + Spermidine (R01920, EC 2.5.1.16). Catalysed by spermidine synthase: N8J89_14870, N8J89_41075, N8J89_41085.
- Cadaverine => Aminopropylcadaverine. S-Adenosylmethioninamine + Cadaverine <=> 5'-Methylthioadenosine + Aminopropylcadaverine (R08359, EC 2.5.1.16). Catalysed by spermidine synthase: N8J89_14870, N8J89_41075, N8J89_41085.

Name of this pathway: Glutathione metabolism - Crossiella sp. CA-258035
KEGG pathway cros00480
Class: Metabolism > Metabolism of other amino acids
